Protein lipoylation via endogenous pathway in Microbacterium enclense

Class: Protein modification. Proteins placed by automatic annotation (unreviewed entries).

Sub-pathway: protein N(6)-(lipoyl)lysine from octanoyl-[acyl-carrier-protein]
Step 1 of 2: lipoyl(octanoyl) transferase (EC 2.3.1.181). Genes: lipB (SAMN05216418_1181, A0A1G6HH37)
  octanoyl-[ACP] + L-lysyl-[protein] = N(6)-octanoyl-L-lysyl-[protein] + holo-[ACP] + H(+) [RHEA:17665]
Step 2 of 2: lipoyl synthase (EC 2.8.1.8). Genes: lipA (SAMN05216418_1180, A0A1G6HGQ6)
  [[Fe-S] cluster scaffold protein carrying a second [4Fe-4S](2+) cluster] + N(6)-octanoyl-L-lysyl-[protein] + 2 oxidized [2Fe-2S]-[ferredoxin] + 2 S-adenosyl-L-methionine + 4 H(+) = [[Fe-S] cluster scaffold protein] + N(6)-[(R)-dihydrolipoyl]-L-lysyl-[protein] + 4 Fe(3+) + 2 hydrogen sulfide + 2 5'-deoxyadenosine + 2 L-methionine + 2 reduced [2Fe-2S]-[ferredoxin] [RHEA:16585]
